Organism: Rodentibacter myodis. Proteins placed by automatic annotation (unreviewed entries).

Sub-pathway: L-serine from 3-phospho-D-glycerate
Step 1 of 3: phosphoglycerate dehydrogenase (EC 1.1.1.95); 2-oxoglutarate reductase (EC 1.1.1.399). Genes: BKL49_06660 (A0A1V3JPH3)
  (2R)-3-phosphoglycerate + NAD(+) = 3-phosphooxypyruvate + NADH + H(+) [RHEA:12641]
  (R)-2-hydroxyglutarate + NAD(+) = 2-oxoglutarate + NADH + H(+) [RHEA:49612]
Step 2 of 3: phosphoserine transaminase (EC 2.6.1.52). Genes: serC (BKL49_05885, A0A1V3JRM3)
  O-phospho-L-serine + 2-oxoglutarate = 3-phosphooxypyruvate + L-glutamate [RHEA:14329]
  4-(phosphooxy)-L-threonine + 2-oxoglutarate = (R)-3-hydroxy-2-oxo-4-phosphooxybutanoate + L-glutamate [RHEA:16573]
Step 3 of 3: phosphoserine phosphatase (EC 3.1.3.3). Genes: BKL49_00370 (A0A1V3JTP8)
  O-phospho-D-serine + H2O = D-serine + phosphate [RHEA:24873]
  O-phospho-L-serine + H2O = L-serine + phosphate [RHEA:21208]

Pathway: L-serine biosynthesis (amino-acid biosynthesis) in Rodentibacter myodis.
